Organism: Mucilaginibacter conchicola. Proteins placed by automatic annotation (unreviewed entries).

Sub-pathway: 2-dehydro-3-deoxy-D-gluconate from pectin
Step 4 of 5: 5-dehydro-4-deoxy-D-glucuronate isomerase (EC 5.3.1.17). Genes: kduI (D0C36_03740, A0A372P1J8)
  5-dehydro-4-deoxy-D-glucuronate = 3-deoxy-D-glycero-2,5-hexodiulosonate [RHEA:23896]

Pathway: pectin degradation (glycan metabolism) in Mucilaginibacter conchicola.
